Organism: Mus musculus (translated from human by orthology)

Regulation collected from pathway and interaction resources:
Signalling regulators without a cited paper, each inhibits [this gene product]: Prkag2 [KEGG]
Ar (Androgen receptor) regulates transcription of [this gene product] [HTRIdb; PMID 20610535]
Binding partners, no direction known: Srebf1 [KEGG]

Target: Gpr3
Identifier: P35413
Protein name: G protein-coupled receptor 3